Organism: Carica papaya
Source: MapMan bin assignment (PLAZA 5.0)

Glutamate family (31):
Cpa.g.c32361, Cpa.g.c34168, Cpa.g.sc1000.1, Cpa.g.sc106.2, Cpa.g.sc11.168, Cpa.g.sc111.34, Cpa.g.sc12.277, Cpa.g.sc139.36, Cpa.g.sc139.45, Cpa.g.sc17.2, Cpa.g.sc2.75, Cpa.g.sc21.21, Cpa.g.sc239.6, Cpa.g.sc26.106, Cpa.g.sc27.41, Cpa.g.sc30.45, Cpa.g.sc33.6, Cpa.g.sc331.1, Cpa.g.sc36.40, Cpa.g.sc42.92, Cpa.g.sc454.3, Cpa.g.sc49.96, Cpa.g.sc50.84, Cpa.g.sc58.111, Cpa.g.sc6.178,
Cpa.g.sc6.8, Cpa.g.sc62.56, Cpa.g.sc62.58, Cpa.g.sc7.144, Cpa.g.sc81.16, Cpa.g.sc999.2

Aspartate family (42):
Cpa.g.c28082.1, Cpa.g.c30481.1, Cpa.g.c31068.3, Cpa.g.sc103.99, Cpa.g.sc106.101, Cpa.g.sc106.11, Cpa.g.sc106.13, Cpa.g.sc126.42, Cpa.g.sc129.58, Cpa.g.sc13.109, Cpa.g.sc160.23, Cpa.g.sc161.10, Cpa.g.sc173.3, Cpa.g.sc18.130, Cpa.g.sc182.24, Cpa.g.sc19.28, Cpa.g.sc2.184, Cpa.g.sc2.434, Cpa.g.sc20.71, Cpa.g.sc20.77, Cpa.g.sc20.78, Cpa.g.sc209.33, Cpa.g.sc21.150, Cpa.g.sc21.85, Cpa.g.sc2307.1,
Cpa.g.sc25.90, Cpa.g.sc250.14, Cpa.g.sc28.111, Cpa.g.sc28.23, Cpa.g.sc3.238, Cpa.g.sc34.94, Cpa.g.sc37.201, Cpa.g.sc44.120, Cpa.g.sc44.121, Cpa.g.sc5.210, Cpa.g.sc58.63, Cpa.g.sc59.101, Cpa.g.sc60.14, Cpa.g.sc80.76, Cpa.g.sc83.52, Cpa.g.sc892.2, Cpa.g.sc948.1

Pyruvate family (13):
Cpa.g.sc129.58, Cpa.g.sc13.109, Cpa.g.sc160.23, Cpa.g.sc20.77, Cpa.g.sc20.78, Cpa.g.sc209.33, Cpa.g.sc25.192, Cpa.g.sc250.14, Cpa.g.sc29.188, Cpa.g.sc52.151, Cpa.g.sc59.101, Cpa.g.sc59.7, Cpa.g.sc71.35

Serine family (12):
Cpa.g.sc106.86, Cpa.g.sc12.177, Cpa.g.sc157.47, Cpa.g.sc21.148, Cpa.g.sc27.251, Cpa.g.sc375.5, Cpa.g.sc49.118, Cpa.g.sc535.4, Cpa.g.sc55.185, Cpa.g.sc7.240, Cpa.g.sc9.380, Cpa.g.sc94.56

Shikimate family (28):
Cpa.g.sc136.36, Cpa.g.sc2.136, Cpa.g.sc98.33, Cpa.g.sc53.71, Cpa.g.sc277.10, Cpa.g.sc19.195, Cpa.g.sc70.100, Cpa.g.sc136.37, Cpa.g.sc97.46, Cpa.g.sc20.227, Cpa.g.sc10.155, Cpa.g.sc112.40, Cpa.g.sc1264.2, Cpa.g.sc36.162, Cpa.g.sc16.98, Cpa.g.sc10.153, Cpa.g.sc928.1, Cpa.g.sc127.32, Cpa.g.c34684, Cpa.g.sc55.86, Cpa.g.sc87.88, Cpa.g.sc209.38, Cpa.g.sc18.106, Cpa.g.sc6.286, Cpa.g.c45626,
Cpa.g.sc191.4, Cpa.g.sc52.98, Cpa.g.sc52.99

MapMan bin: Amino acid metabolism > biosynthesis
Identifier: 4.1
Parent bin: Amino acid metabolism
Child terms with annotated genes: Amino acid metabolism > biosynthesis > glutamate family (31); Amino acid metabolism > biosynthesis > aspartate family (42); Amino acid metabolism > biosynthesis > pyruvate family (13); Amino acid metabolism > biosynthesis > serine family (12); Amino acid metabolism > biosynthesis > shikimate family (28)
